One subsystem of EMBL GEMs Pseudomonas hussainii JCM 19513, a genome-scale metabolic model of Pseudomonas hussainii JCM 19513: 124 reactions and 118 genes.
The model file names no subsystems; reactions are grouped by the subsystem or pathway that their identifiers have in BiGG, VMH, KEGG or MetaCyc, so a group may be only a fragment of its pathway.

reaction | equation | compartment | EC | gene rule | PMID
4-aminobenzoate synthase | 4-amino-4-deoxychorismate => 4-Aminobenzoate + H+ + Pyruvate | cytosol | 4.1.3.38 | WP_074870439.1 or WP_074870461.1 | -
1-deoxy-D-xylulose 5-phosphate synthase | Glyceraldehyde 3-phosphate + H+ + Pyruvate => CO2 + 1-deoxy-D-xylulose 5-phosphate | cytosol | 2.2.1.7 | WP_074870296.1 | -
1-deoxy-D-xylulose reductoisomerase | 1-deoxy-D-xylulose 5-phosphate + H+ + NADPH => 2-C-methyl-D-erythritol 4-phosphate + NADP+ | cytosol | 1.1.1.267 | WP_074865761.1 | -
2-C-methyl-D-erythritol 4-phosphate cytidylyltransferase | 2-C-methyl-D-erythritol 4-phosphate + CTP + H+ => 4-(cytidine 5'-diphospho)-2-C-methyl-D-erythritol + Diphosphate | cytosol | 2.7.7.60 | WP_074865731.1 | -
4-(cytidine 5'-diphospho)-2-C-methyl-D-erythritol kinase | 4-(cytidine 5'-diphospho)-2-C-methyl-D-erythritol + ATP => 2-phospho-4-(cytidine 5'-diphospho)-2-C-methyl-D-erythritol + ADP + H+ | cytosol | 2.7.1.148 | WP_074864465.1 | -
2-C-methyl-D-erythritol 2,4-cyclodiphosphate synthase | 2-phospho-4-(cytidine 5'-diphospho)-2-C-methyl-D-erythritol => 2-C-methyl-D-erythritol 2,4-cyclodiphosphate + CMP | cytosol | 4.6.1.12 | WP_074865724.1 | -
Pyridoxine 5'-phosphate synthase | 1-deoxy-D-xylulose 5-phosphate + NAD+ + O-Phospho-4-hydroxy-L-threonine => CO2 + H+ + 2 H2O + NADH + Pyridoxine 5'-phosphate + Phosphate | cytosol | - | WP_074866485.1 and WP_074867304.1 | -
Pyridoxine 5'-phosphate oxidase | O2 + Pyridoxine 5'-phosphate => Hydrogen peroxide + Pyridoxal 5'-phosphate | cytosol | 1.4.3.5 | WP_074870124.1 | -
D-alanine transaminase | D-Alanine + Pyridoxal 5'-phosphate => Pyridoxamine 5'-phosphate + Pyruvate | cytosol | - | WP_074869532.1 | -
Pyridoxamine 5'-phosphate oxidase | H2O + O2 + Pyridoxamine 5'-phosphate => Hydrogen peroxide + Ammonium + Pyridoxal 5'-phosphate | cytosol | 1.4.3.5 | - | -
Alanine transaminase | L-Alanine + Pyridoxal 5'-phosphate => Pyridoxamine 5'-phosphate + Pyruvate | cytosol | - | WP_074869532.1 | -
Thiazole phosphate synthesis | ATP + L-Cysteine + 1-deoxy-D-xylulose 5-phosphate + L-Tyrosine => 4-Methyl-5-(2-phosphoethyl)-thiazole + L-Alanine + AMP + CO2 + H+ + H2O + Diphosphate + 4-Hydroxy-benzyl alcohol | cytosol | - | WP_074866046.1 | -
Thiamine-phosphate diphosphorylase | 2-Methyl-4-amino-5-hydroxymethylpyrimidine diphosphate + 4-Methyl-5-(2-phosphoethyl)-thiazole + H+ => Diphosphate + Thiamin monophosphate | cytosol | 2.5.1.3 | WP_074867253.1 | -
Thiamine-phosphate kinase | ATP + Thiamin monophosphate => ADP + Thiamine diphosphate | cytosol | 2.7.4.16 | WP_074865251.1 or WP_074866046.1 | -
Thiamin pyrophosphatase | H2O + Thiamine diphosphate => H+ + Phosphate + Thiamin monophosphate | cytosol | 3.6.1.15 | WP_074869710.1 | -
Thiazole phosphate synthesis | ATP + Dehydroglycine + 1-deoxy-D-xylulose 5-phosphate + H+ + IscS with bound sulfur + NADPH => 4-Methyl-5-(2-phosphoethyl)-thiazole + AMP + CO2 + 2 H2O + IscS sulfur acceptor protein + NADP+ + Diphosphate | cytosol | - | - | -
ISC Cysteine desulfuration | L-Cysteine + IscS sulfur acceptor protein => L-Alanine + IscS with bound sulfur | cytosol | - | WP_074866202.1 | -
ISC [2Fe-2S] regeneration | [2Fe-1S] desulfurated iron-sulfur cluster + IscS with bound sulfur + IscU scaffold protein => 4 H+ + IscS sulfur acceptor protein + IscU with bound [2Fe-2S] cluster | cytosol | - | WP_071870690.1 and WP_074866202.1 | -
ISC [2Fe-2S] Synthesis II | FADH2 + 2 Fe2+ + 2 IscS with bound sulfur + IscU with bound [2Fe-2S] cluster => FAD + 6 H+ + 2 IscS sulfur acceptor protein + IscU with two bound [2Fe-2S] clusters | cytosol | - | WP_071870690.1 and WP_074866202.1 and WP_074868063.1 | -
ISC [4Fe-4S] Reduction | FADH2 + 2 H+ + IscU with two bound [2Fe-2S] clusters => FAD + IscU with bound [4Fe-4S] cluster | cytosol | - | WP_071870690.1 | -
ISC [4Fe-4S] Transfer | 4 H+ + IscU with bound [4Fe-4S] cluster => [4Fe-4S] iron-sulfur cluster + IscU scaffold protein | cytosol | - | WP_071870689.1 and WP_071870690.1 | -
Lipoate synthase | [4Fe-4S] iron-sulfur cluster + 2 S-Adenosyl-L-methionine + H+ + NAD+ + Octanoate (protein bound) => [2Fe-2S] iron-sulfur cluster + 2 5'-Deoxyadenosine + 2 Fe2+ + Lipoate (protein bound) + 2 L-Methionine + NADH | cytosol | - | WP_074865936.1 | -
Biotin synthase | [2Fe-2S] iron-sulfur cluster + S-Adenosyl-L-methionine + Dethiobiotin => [2Fe-1S] desulfurated iron-sulfur cluster + Biotin + 5'-Deoxyadenosine + H+ + L-Methionine | cytosol | - | WP_074865094.1 | -
Biotin synthase | Dethiobiotin + 2 Sulfur <=> Biotin + Hydrogen sulfide | cytosol | 2.8.1.6 | - | -
5'-deoxyadenosine nuclosidase | 5'-Deoxyadenosine + H2O => 5'-deoxyribose + Adenine | cytosol | - | - | -
Ferrochelatase | Fe2+ + Protoporphyrin => 2 H+ + Protoheme | cytosol | 4.99.1.1 | WP_074864529.1 | -
Heme O synthase | Farnesyl diphosphate + H2O + Protoheme => Heme O + Diphosphate | cytosol | 2.5.1.- | WP_071873342.1 | -
Sirohydrochlorin ferrochelatase | Fe2+ + Sirohydrochlorin => 3 H+ + Siroheme | cytosol | 4.99.1.4 | WP_074866783.1 or WP_074867747.1 | -
ISC [2Fe-2S] Transfer | 4 H+ + IscU with bound [2Fe-2S] cluster => [2Fe-2S] iron-sulfur cluster + IscU scaffold protein | cytosol | - | WP_071870689.1 and WP_071870690.1 | -
MoaD sulfuration (nadh, assumed) | IscS with bound sulfur + MoaD Protein with bound AMP + NADH => AMP + IscS sulfur acceptor protein + MoaD Protein with thiocarboxylate + NAD+ | cytosol | - | WP_071871794.1 and WP_074866202.1 | -
Molybdopterin synthase | Cyclic pyranopterin monophosphate + Cu2+ + 2 MoaD Protein with thiocarboxylate => 5 H+ + 2 MoaD Protein with carboxylate + Molybdopterin | cytosol | - | WP_071871794.1 and WP_074870616.1 | -
Molybdopterin synthase sulfurylase | ATP + H+ + MoaD Protein with carboxylate => MoaD Protein with bound AMP + Diphosphate | cytosol | - | WP_074864969.1 | -
Molybdopterin adenylyltransferase | ATP + H+ + Molybdopterin => Adenylated molybdopterin + Diphosphate | cytosol | 2.7.7.75 | WP_074867078.1 | -
Bis-molybdenum cofactor synthase | Molybdenum cofactor + Adenylated molybdopterin => AMP + Bis-molybdenum cofactor + Cu2+ | cytosol | - | WP_074867076.1 | -
Bis-molybdopterin guanine dinucleotide synthase (single GDP) | Bis-molybdenum cofactor + GTP + H+ => Bis-molybdopterin mono-guanine dinucleotide + Diphosphate | cytosol | - | WP_074867065.1 | -
Bis-molybdopterin guanine dinucleotide synthase | Bis-molybdopterin mono-guanine dinucleotide + GTP + H+ => Bis-molybdopterin guanine dinucleotide + Diphosphate | cytosol | - | WP_074867065.1 | -
Molybdenum cofactor synthase | 2 H+ + Molybdate + Adenylated molybdopterin => AMP + Cu2+ + H2O + Molybdenum cofactor | cytosol | - | WP_074867076.1 | -
S-adenosylmethione:2-demthylmenaquinole methyltransferase (menaquinone 8) | 2-Demethylmenaquinol 8 + S-Adenosyl-L-methionine => S-Adenosyl-L-homocysteine + H+ + Menaquinol 8 | cytosol | 2.1.1.163 | WP_071871039.1 | -
4-amino-2-methyl-5-phosphomethylpyrimidine synthetase | 5-amino-1-(5-phospho-D-ribosyl)imidazole + H2O + NAD+ => 4-Amino-2-methyl-5-phosphomethylpyrimidine + 2 Formate + 3 H+ + NADH | cytosol | - | WP_074869319.1 | -
Phosphomethylpyrimidine kinase | 4-Amino-2-methyl-5-phosphomethylpyrimidine + ATP => 2-Methyl-4-amino-5-hydroxymethylpyrimidine diphosphate + ADP | cytosol | 2.7.4.7 | WP_074867253.1 or WP_074867366.1 | -
2-Methyl-4-amino-5-hydroxymethylpyrimidine diphosphatase | 2-Methyl-4-amino-5-hydroxymethylpyrimidine diphosphate + H2O => 4-Amino-2-methyl-5-phosphomethylpyrimidine + H+ + Phosphate | cytosol | - | WP_074869710.1 | -
5-amino-6-(5-phosphoribosylamino)uracil reductase | 5-Amino-6-(5'-phosphoribosylamino)uracil + H+ + NADPH => 5-Amino-6-(5'-phosphoribitylamino)uracil + NADP+ | cytosol | 1.1.1.193 | WP_074866050.1 | -
Pyrimidine phosphatase | 5-Amino-6-(5'-phosphoribitylamino)uracil + H2O => 4-(1-D-Ribitylamino)-5-aminouracil + Phosphate | cytosol | 3.1.3.- | WP_071872359.1 | -
Riboflavin synthase | 4-(1-D-Ribitylamino)-5-aminouracil + 3,4-dihydroxy-2-butanone 4-phosphate => 6,7-Dimethyl-8-(1-D-ribityl)lumazine + 2 H2O + Phosphate | cytosol | 2.5.1.78 | WP_071873271.1 | -
Riboflavin synthase | 2 6,7-Dimethyl-8-(1-D-ribityl)lumazine => 4-(1-D-Ribitylamino)-5-aminouracil + Riboflavin | cytosol | 2.5.1.9 | WP_071873273.1 | -
Flavin reductase | H+ + NADPH + Riboflavin => NADP+ + Reduced riboflavin | cytosol | 1.5.1.41 | WP_071873154.1 or WP_074864184.1 | -
Riboflavin kinase | ATP + Riboflavin => ADP + FMN + H+ | cytosol | 2.7.1.26 | WP_074865888.1 | -
FMN adenylyltransferase | ATP + FMN + H+ => FAD + Diphosphate | cytosol | 2.7.7.2 | WP_074865888.1 | -
FMN reductase | FMN + H+ + NADH => Reduced FMN + NAD+ | cytosol | 1.5.1.42 | WP_071873154.1 or WP_074865357.1 | -
FMN reductase | FMN + H+ + NADPH => Reduced FMN + NADP+ | cytosol | 1.5.1.39 | WP_071873154.1 | -
Aspartate 1-decarboxylase | L-Aspartate + H+ => Beta-Alanine + CO2 | cytosol | 4.1.1.15 | WP_083394285.1 | -
Pantothenate synthase | Beta-Alanine + ATP + (R)-Pantoate => AMP + H+ + (R)-Pantothenate + Diphosphate | cytosol | 6.3.2.1 | WP_074865663.1 | -
Pantothenate kinase | ATP + (R)-Pantothenate => D-4'-Phosphopantothenate + ADP + H+ | cytosol | 2.7.1.33 | WP_074869258.1 | -
L-aspartate oxidase | L-Aspartate + O2 => H+ + Hydrogen peroxide + Iminoaspartate | cytosol | 1.4.3.16 | WP_074866454.1 | -
Quinolinate synthase | Dihydroxyacetone phosphate + Iminoaspartate => 2 H2O + Phosphate + Quinolinate | cytosol | 2.5.1.72 | WP_074868878.1 | -
Nicotinate-nucleotide diphosphorylase (carboxylating) | 2 H+ + 5-Phospho-alpha-D-ribose 1-diphosphate + Quinolinate => CO2 + Nicotinate D-ribonucleotide + Diphosphate | cytosol | 2.4.2.19 | WP_074869416.1 | -
Biotin synthase (ala-L producing) | L-Cysteine + Dethiobiotin => L-Alanine + Biotin + 2 H+ | cytosol | - | WP_074865094.1 | -
Biotin synthase | S-Adenosyl-L-methionine + Dethiobiotin + Sulfur => Biotin + 5'-Deoxyadenosine + H+ + L-Methionine | cytosol | 2.8.1.6 | WP_074865094.1 | -
Chorismate pyruvate lyase | Chorismate => 4-Hydroxybenzoate + Pyruvate | cytosol | 4.1.3.40 | WP_074867952.1 | -
Hydroxybenzoate octaprenyltransferase | 4-Hydroxybenzoate + All-trans-Octaprenyl diphosphate => 3-Octaprenyl-4-hydroxybenzoate + Diphosphate | cytosol | 2.5.1.39 | WP_074867949.1 | -
Octaprenyl-hydroxybenzoate decarboxylase | 3-Octaprenyl-4-hydroxybenzoate + H+ => 2-Octaprenylphenol + CO2 | cytosol | 4.1.1.98 | WP_071873155.1 | -
2-Octaprenylphenol hydroxylase | 2-Octaprenylphenol + 0.5 O2 => 2-Octaprenyl-6-hydroxyphenol | cytosol | - | WP_074868350.1 | -
Cyclic pyranopterin monophosphate synthase | GTP + H2O => Cyclic pyranopterin monophosphate + Diphosphate | cytosol | 4.1.99.18 | - | -
3,4-Dihydroxy-2-butanone-4-phosphate synthase | D-Ribulose 5-phosphate => 3,4-dihydroxy-2-butanone 4-phosphate + Formate + H+ | cytosol | 4.1.99.12 | WP_074866047.1 | -
Dihydrofolate synthase | ATP + Dihydropteroate + L-Glutamate => ADP + 7,8-Dihydrofolate + H+ + Phosphate | cytosol | 6.3.2.17 | WP_074869908.1 | -
Dihydrofolate reductase | 7,8-Dihydrofolate + H+ + NADPH <=> NADP+ + 5,6,7,8-Tetrahydrofolate | cytosol | 1.5.1.3 | WP_074863875.1 or WP_074866011.1 | -
1-hydroxy-2-methyl-2-(E)-butenyl 4-diphosphate reductase (dmpp) | H+ + 1-hydroxy-2-methyl-2-(E)-butenyl 4-diphosphate + NADH => Dimethylallyl diphosphate + H2O + NAD+ | cytosol | 1.17.1.2 | WP_074869634.1 | -
Dimethylallyltranstransferase | Dimethylallyl diphosphate + Isopentenyl diphosphate => Geranyl diphosphate + Diphosphate | cytosol | 2.5.1.1 | WP_074870295.1 | -
Geranyltranstransferase | Geranyl diphosphate + Isopentenyl diphosphate => Farnesyl diphosphate + Diphosphate | cytosol | 2.5.1.10 | WP_074870295.1 | -
Octaprenyl pyrophosphate synthase | Farnesyl diphosphate + 5 Isopentenyl diphosphate => All-trans-Octaprenyl diphosphate + 5 Diphosphate | cytosol | 2.5.1.90 | WP_074865910.1 | -
1,4-dihydroxy-2-naphthoate octaprenyltransferase | 1,4-Dihydroxy-2-naphthoate + All-trans-Octaprenyl diphosphate => 2-Demethylmenaquinone 8 + CO2 + H+ + Diphosphate | cytosol | - | - | -
S-adenosylmethione:2-demethylmenaquinone methyltransferase | 2-Demethylmenaquinone 8 + S-Adenosyl-L-methionine => S-Adenosyl-L-homocysteine + H+ + Menaquinone 8 | cytosol | - | WP_071871039.1 or WP_071871136.1 | -
Undecaprenyl diphosphate synthase | Farnesyl diphosphate + 8 Isopentenyl diphosphate => 8 Diphosphate + Undecaprenyl diphosphate | cytosol | 2.5.1, 2.5.1.31, 2.5.1. | WP_074866120.1 | -
Isopentenyl-diphosphate D-isomerase | Isopentenyl diphosphate <=> Dimethylallyl diphosphate | cytosol | 5.3.3.2 | WP_074870247.1 | -
Erythrose 4-phosphate dehydrogenase | D-Erythrose 4-phosphate + H2O + NAD+ <=> 4-Phospho-D-erythronate + 2 H+ + NADH | cytosol | 1.2.1.72 | WP_074865406.1 or WP_074869868.1 | -
Erythronate 4-phosphate (4per) dehydrogenase | 4-Phospho-D-erythronate + NAD+ <=> H+ + NADH + 2-Oxo-3-hydroxy-4-phosphobutanoate | cytosol | 1.1.1.290 | WP_074866563.1 | -
O-Phospho-4-hydroxy-L-threonine:2-oxoglutarate aminotransferase | L-Glutamate + 2-Oxo-3-hydroxy-4-phosphobutanoate <=> 2-Oxoglutarate + O-Phospho-4-hydroxy-L-threonine | cytosol | 2.6.1.52 | WP_074869642.1 | -
4-Hydroxy-L-threonine synthase | H2O + O-Phospho-4-hydroxy-L-threonine => 4-Hydroxy-L-threonine + Phosphate | cytosol | 4.2.3.1 | WP_074865808.1 | -
4-Hydroxy-L-threonine kinase | 4-Hydroxy-L-threonine + ATP => ADP + H+ + O-Phospho-4-hydroxy-L-threonine | cytosol | 2.7.1 | - | -
FAD reductase | FAD + H+ + NADH => FADH2 + NAD+ | cytosol | 1.5.1.45 | WP_071873154.1 | -
Fe(III) reduction | FADH2 + 2 Fe3+ => FAD + 2 Fe2+ + 2 H+ | cytosol | - | WP_071873154.1 | -
Gamma-glutamylcysteine synthetase | ATP + L-Cysteine + L-Glutamate => ADP + Gamma-L-Glutamyl-L-cysteine + H+ + Phosphate | cytosol | 6.3.2.2 | WP_083394197.1 | -
Glutathione synthetase | ATP + Gamma-L-Glutamyl-L-cysteine + Glycine => ADP + Reduced glutathione + H+ + Phosphate | cytosol | 6.3.2.3 | WP_074865419.1 | -
Formaldehyde glutathione ligase (spontaneous) | Formaldehyde + Reduced glutathione <=> Hydroxymethylglutathione | cytosol | 4.4.1.22 | none (spontaneous) | -
Formaldehyde dehydrogenase | Hydroxymethylglutathione + NAD+ <=> S-Formylglutathione + H+ + NADH | cytosol | 1.1.1, 1.1.1.284 | WP_074865728.1 | -
S-Formylglutathione hydralase | S-Formylglutathione + H2O => Formate + Reduced glutathione + H+ | cytosol | 3.1.2.12 | WP_074865726.1 | -
Glutathione oxidoreductase | Oxidized glutathione + H+ + NADPH <=> 2 Reduced glutathione + NADP+ | cytosol | 1.8.1.7 | WP_074867680.1 | -
Glutathione hydralase (periplasmic) | Reduced glutathione + H2O => Cys-Gly + L-Glutamate | periplasm | 3.4.19, 3.4.19.13 | - | -
GTP cyclohydrolase I | GTP + H2O => 2-Amino-4-hydroxy-6-(erythro-1,2,3-trihydroxypropyl)dihydropteridine triphosphate + Formate + H+ | cytosol | 3.5.4.16 | WP_071871150.1 or WP_074864193.1 or WP_074866014.1 | -
Dihydroneopterin triphosphate pyrophosphatase | 2-Amino-4-hydroxy-6-(erythro-1,2,3-trihydroxypropyl)dihydropteridine triphosphate + H2O => Dihydroneopterin monophosphate + H+ + Diphosphate | cytosol | 3.6.1.67 | WP_071870929.1 or WP_074866257.1 or WP_074869105.1 or WP_074869946.1 | -
Dihydroneopterin monophosphate dephosphorylase | Dihydroneopterin monophosphate + H2O => Dihydroneopterin + Phosphate | cytosol | 3.6.1.- | WP_071870929.1 or WP_074866257.1 or WP_074869946.1 | -
GTP diphosphokinase | ATP + GTP => AMP + Guanosine 3'-diphosphate 5'-triphosphate + H+ | cytosol | 2.7.6.5 | WP_074868906.1 | -
Guanosine-5'-triphosphate,3'-diphosphate diphosphatase | Guanosine 3'-diphosphate 5'-triphosphate + H2O => H+ + Phosphate + Guanosine 3',5'-bis(diphosphate) | cytosol | 3.6.1.40 | WP_074863950.1 | -
Guanosine-3',5'-bis(diphosphate) 3'-diphosphatase | H2O + Guanosine 3',5'-bis(diphosphate) => GDP + Diphosphate | cytosol | 3.1.7.2 | WP_074867981.1 | -
Hydroxymethylpyrimidine kinase (ATP) | 4-Amino-5-hydroxymethyl-2-methylpyrimidine + ATP => 4-Amino-2-methyl-5-phosphomethylpyrimidine + ADP + H+ | cytosol | 2.7.1.49 | WP_074866029.1 or WP_074867253.1 or WP_074867366.1 | -
1-hydroxy-2-methyl-2-(E)-butenyl 4-diphosphate reductase (ipdp) | H+ + 1-hydroxy-2-methyl-2-(E)-butenyl 4-diphosphate + NADH => H2O + Isopentenyl diphosphate + NAD+ | cytosol | 1.17.1.2 | WP_074865879.1 or WP_074869634.1 | -
Lipoyl(octanoyl) transferase | H+ + Octanoyl-ACP (n-C8:0ACP) => Acyl carrier protein + Octanoate (protein bound) | cytosol | - | WP_074865939.1 | -
3-methyl-2-oxobutanoate hydroxymethyltransferase | 3-Methyl-2-oxobutanoate + H2O + 5,10-Methylenetetrahydrofolate => 2-Dehydropantoate + 5,6,7,8-Tetrahydrofolate | cytosol | 2.1.2.11 | WP_074865661.1 | -
2-dehydropantoate 2-reductase | 2-Dehydropantoate + H+ + NADPH => NADP+ + (R)-Pantoate | cytosol | 1.1.1.169 | WP_074869175.1 or WP_074870431.1 | -
NAD diphosphatase | H2O + NAD+ => AMP + 2 H+ + NMN | cytosol | 3.6.1.9 | WP_074866373.1 or WP_074868849.1 | -
NMN nucleosidase | H2O + NMN => H+ + Nicotinamide + Alpha-D-Ribose 5-phosphate | cytosol | 3.2.2.14 | - | -
Nicotinamidase | H2O + Nicotinamide => Nicotinate + Ammonium | cytosol | 3.5.1.19 | WP_074864352.1 | -
NAD kinase | ATP + NAD+ => ADP + H+ + NADP+ | cytosol | 2.7.1.23 | WP_071871157.1 | -
NAD synthase (nh3) | ATP + Deamino-NAD+ + Ammonium => AMP + H+ + NAD+ + Diphosphate | cytosol | 6.3.1.5 | WP_074869184.1 | -
Nmn hydrolysis | H2O + NMN => Phosphate + N Ribosylnicotinamide C11H15N2O5 | extracellular space | 3.1.3.5 | WP_074866609.1 | -
Naphthoate synthase | O-Succinylbenzoyl-CoA => CoA + 1,4-Dihydroxy-2-naphthoate | cytosol | 4.1.3.36 | WP_071871359.1 | -
Phosphopantothenoylcysteine decarboxylase | N-((R)-4-Phosphopantothenoyl)-L-cysteine + H+ => CO2 + Pantetheine 4'-phosphate | cytosol | 4.1.1.36 | WP_074868020.1 | -
Pantetheine-phosphate adenylyltransferase | ATP + H+ + Pantetheine 4'-phosphate => Dephospho-CoA + Diphosphate | cytosol | 2.7.7.3 | WP_071873319.1 | -
Dephospho-CoA kinase | ATP + Dephospho-CoA => ADP + CoA + H+ | cytosol | 2.7.1.24 | WP_074869438.1 | -
Ribosylnicotinamide kinase | ATP + N Ribosylnicotinamide C11H15N2O5 => ADP + H+ + NMN | cytosol | 2.7.1.22 | WP_074864930.1 | -
Tyrosine lyase | S-Adenosyl-L-methionine + NADPH + L-Tyrosine => P-Cresol + 5'-Deoxyadenosine + Dehydroglycine + H+ + L-Methionine + NADP+ | cytosol | 4.1.99.19 | WP_074865466.1 | -
Coproporphyrinogen oxidase (O2 required) | Coproporphyrinogen III + 2 H+ + O2 => 2 CO2 + 2 H2O + Protoporphyrinogen IX | cytosol | 1.3.3.3 | WP_074864055.1 or WP_074867426.1 | -
Protoporphyrinogen oxidase (aerobic) | 1.5 O2 + Protoporphyrinogen IX => 3 H2O + Protoporphyrin | cytosol | 1.3.3.4 | WP_071873390.1 or WP_074864475.1 or WP_074867202.1 | -
Protoporphyrinogen oxidase (anaerobic) | 3 Fumarate + Protoporphyrinogen IX => Protoporphyrin + 3 Succinate | cytosol | 1.3.3.4 | WP_074867202.1 | -
Oxygen Independent coproporphyrinogen-III oxidase | 2 S-Adenosyl-L-methionine + Coproporphyrinogen III => 2 CO2 + 2 5'-Deoxyadenosine + 2 L-Methionine + Protoporphyrinogen IX | cytosol | 1.3.99.22 | WP_074866250.1 or WP_083394236.1 | -
Glutamate-1-semialdehyde aminotransferase | L-Glutamate 1-semialdehyde <=> 5-Amino-4-oxopentanoate | cytosol | 5.4.3.8 | WP_074864365.1 or WP_074867254.1 | -
Porphobilinogen synthase | 2 5-Amino-4-oxopentanoate => H+ + 2 H2O + Porphobilinogen | cytosol | 4.2.1.24 | WP_074864335.1 | -
Hydroxymethylbilane synthase | H2O + 4 Porphobilinogen => Hydroxymethylbilane + 4 Ammonium | cytosol | 4.3.1.8 | WP_074868116.1 | -
Uroporphyrinogen-III synthase | Hydroxymethylbilane => H2O + Uroporphyrinogen III | cytosol | 4.2.1.75 | WP_074868119.1 | -
Uroporphyrinogen methyltransferase | 2 S-Adenosyl-L-methionine + Uroporphyrinogen III => 2 S-Adenosyl-L-homocysteine + Dihydrosirohydrochlorin + H+ | cytosol | 2.1.1.107 | WP_074866783.1 or WP_074867747.1 or WP_074868128.1 or WP_074869778.1 | -
Sirohydrochlorin dehydrogenase (NAD) | Dihydrosirohydrochlorin + NAD+ => H+ + NADH + Sirohydrochlorin | cytosol | 1.3.1.76 | WP_074866783.1 or WP_074867747.1 | -
Uroporphyrinogen decarboxylase (uroporphyrinogen III) | 4 H+ + Uroporphyrinogen III => 4 CO2 + Coproporphyrinogen III | cytosol | 4.1.1.37 | WP_074865180.1 | -
Glutamyl-tRNA reductase | L-Glutamyl-tRNA(Glu) + H+ + NADPH => L-Glutamate 1-semialdehyde + NADP+ + TRNA (Glu) | cytosol | 1.2.1.70 | WP_074864470.1 | -
Glutamyl-tRNA synthetase | ATP + L-Glutamate + TRNA (Glu) => AMP + L-Glutamyl-tRNA(Glu) + Diphosphate | cytosol | 6.1.1.24 | WP_074864786.1 or WP_074865653.1 | -

Genes: WP_074869710.1, WP_074865808.1, WP_074870439.1, WP_074870461.1, WP_074869532.1, WP_071871039.1, WP_071871136.1, WP_074869319.1, WP_074866050.1, WP_083394285.1, WP_074866454.1, WP_074867076.1, WP_074867065.1, WP_074865094.1, WP_074864465.1, WP_074867952.1, WP_074864055.1, WP_074867426.1, WP_074866250.1, WP_083394236.1, WP_074866047.1, WP_074863875.1, WP_074866011.1, WP_074869908.1, WP_074870295.1, WP_074869634.1, WP_071870929.1, WP_074866257.1, WP_074869946.1, WP_074869105.1, WP_074869438.1, WP_074869175.1, WP_074870431.1, WP_074865761.1, WP_074870296.1, WP_074865406.1, WP_074869868.1, WP_071873154.1, WP_074865728.1, WP_074864529.1, WP_074864184.1, WP_074865888.1, WP_074865357.1, WP_074864365.1, WP_074867254.1, WP_083394197.1, WP_074864470.1, WP_074864786.1, WP_074865653.1, WP_074867680.1, WP_074865419.1, WP_071871150.1, WP_074864193.1, WP_074866014.1, WP_074863950.1, WP_074868906.1, WP_074867949.1, WP_071873342.1, WP_074868116.1, WP_074866029.1, WP_074867253.1, WP_074867366.1, WP_071870690.1, WP_074866202.1, WP_074868063.1, WP_071870689.1, WP_074870247.1, WP_074865879.1, WP_074865939.1, WP_074865936.1, WP_074865724.1, WP_074865731.1, WP_071871794.1, WP_074865661.1, WP_074867078.1, WP_074870616.1, WP_074864969.1, WP_074866373.1, WP_074868849.1, WP_071871157.1, WP_074869184.1, WP_074866609.1, WP_074864352.1, WP_074869416.1, WP_071871359.1, WP_074865910.1, WP_074869642.1, WP_071873155.1, WP_074868350.1, WP_074865663.1, WP_074870124.1, WP_074866485.1, WP_074867304.1, WP_074866563.1, WP_071872359.1, WP_074869258.1, WP_074864335.1, WP_074868020.1, WP_074867981.1, WP_071873390.1, WP_074864475.1, WP_074867202.1, WP_071873319.1, WP_074868878.1, WP_071873271.1, WP_071873273.1, WP_074864930.1, WP_074865726.1, WP_074866783.1, WP_074867747.1, WP_074866046.1, WP_074865251.1, WP_074865466.1, WP_074866120.1, WP_074868128.1, WP_074869778.1, WP_074868119.1, WP_074865180.1

Subsystem: Cofactor and Prosthetic Group Biosynthesis